L-methionine biosynthesis via de novo pathway in Carboxydothermus pertinax

Class: Amino-acid biosynthesis. Proteins placed by automatic annotation (unreviewed entries).

Sub-pathway: L-homoserine from L-aspartate
Step 1 of 3: aspartate kinase (EC 2.7.2.4). Genes: cpu_07930 (A0A1L8CTP3), cpu_16120 (A0A1L8CW13)
  L-aspartate + ATP = 4-phospho-L-aspartate + ADP [RHEA:23776]
Step 2 of 3: aspartate-semialdehyde dehydrogenase (EC 1.2.1.11). Genes: asd (cpu_16110, A0A1L8CW36)
  L-aspartate 4-semialdehyde + phosphate + NADP(+) = 4-phospho-L-aspartate + NADPH + H(+) [RHEA:24284]
Step 3 of 3: homoserine dehydrogenase (EC 1.1.1.3). Genes: cpu_07960 (A0A1L8CTP0)
  L-homoserine + NADP(+) = L-aspartate 4-semialdehyde + NADPH + H(+) [RHEA:15761]

Sub-pathway: O-acetyl-L-homoserine from L-homoserine
Step 1 of 1: homoserine O-acetyltransferase (EC 2.3.1.31). Genes: metXA (cpu_07870, A0A1L8CTP8)
  L-homoserine + acetyl-CoA = O-acetyl-L-homoserine + CoA [RHEA:13701]
